Chromatin organisation > post-translational histone modification > histone lysine methylation > class-I histone methyltransferase activities > PRC2 histone methylation complex > associated protein factors > chromatin-silencing modulator (ALP1)
Lupinus albus, MapMan bin assignment (PLAZA 5.0)

Identifier: 12.3.3.2.1.2.4
Parent bin: Chromatin organisation > post-translational histone modification > histone lysine methylation > class-I histone methyltransferase activities > PRC2 histone methylation complex > associated protein factors

Genes assigned to this bin (1):
- Lalb_Chr01g0020061
